Organism: Cyanoderma ruficeps. Proteins placed by automatic annotation (unreviewed entries).

Member: trimethyllysine dioxygenase (EC 1.14.11.8). Genes: ENSCRFG00000004894.1 (A0A8C3QHG8)
  N(6),N(6),N(6)-trimethyl-L-lysine + 2-oxoglutarate + O2 = (3S)-3-hydroxy-N(6),N(6),N(6)-trimethyl-L-lysine + succinate + CO2 [RHEA:14181]
Member: gamma-butyrobetaine dioxygenase (EC 1.14.11.1). Genes: ENSCRFG00000002838.1 (A0A8C3NVP9)
  4-(trimethylamino)butanoate + 2-oxoglutarate + O2 = carnitine + succinate + CO2 [RHEA:24028]

Pathway: carnitine biosynthesis (amine and polyamine biosynthesis) in Cyanoderma ruficeps.
